MapMan bin: Cell wall organisation > sporopollenin > export > sporopollenin precursor exporter
Species: Elaeis guineensis
Database: MapMan bin assignment (PLAZA 5.0)
Identifier: 21.8.2.1
Parent bin: Cell wall organisation > sporopollenin > export

Genes assigned to this bin (1):
- p5.00_sc00068_p0038
